Organism: Marinomonas hwangdonensis. Proteins placed by automatic annotation (unreviewed entries).

Sub-pathway: D-ribose 5-phosphate from beta-D-ribopyranose
Step 2 of 2: ribokinase (EC 2.7.1.15). Genes: rbsK (EBI00_04500, A0A3M8QAS7)
  D-ribose + ATP = D-ribose 5-phosphate + ADP + H(+) [RHEA:13697]

Pathway: D-ribose degradation (carbohydrate metabolism) in Marinomonas hwangdonensis.
